UDP-N-acetyl-alpha-D-glucosamine biosynthesis in Bifidobacterium aemilianum

Class: Nucleotide-sugar biosynthesis. Proteins placed by automatic annotation (unreviewed entries).

Sub-pathway: UDP-N-acetyl-alpha-D-glucosamine from N-acetyl-alpha-D-glucosamine 1-phosphate
Step 1 of 1: UDP-N-acetylglucosamine diphosphorylase (EC 2.7.7.23); glucosamine-1-phosphate N-acetyltransferase (EC 2.3.1.157). Genes: glmU (CRD60_02695, A0A366KAF7)
  N-acetyl-alpha-D-glucosamine 1-phosphate + UTP + H(+) = UDP-N-acetyl-alpha-D-glucosamine + diphosphate [RHEA:13509]
  alpha-D-glucosamine 1-phosphate + acetyl-CoA = N-acetyl-alpha-D-glucosamine 1-phosphate + CoA + H(+) [RHEA:13725]
